Pentose phosphate pathway in Vibrio galatheae

Class: Carbohydrate degradation. Proteins placed by automatic annotation (unreviewed entries).

Sub-pathway: D-ribose 5-phosphate from D-ribulose 5-phosphate (non-oxidative stage)
Step 1 of 1: ribose-5-phosphate isomerase (EC 5.3.1.6). Genes: rpiA (TW81_00220, A0A0F4NTQ7)
  aldehydo-D-ribose 5-phosphate = D-ribulose 5-phosphate [RHEA:14657]

Sub-pathway: D-glyceraldehyde 3-phosphate and beta-D-fructose 6-phosphate from D-ribose 5-phosphate and D-xylulose 5-phosphate (non-oxidative stage)
Step 2 of 3: transaldolase (EC 2.2.1.2). Genes: tal (TW81_05680, A0A0F4NL05)
  D-sedoheptulose 7-phosphate + D-glyceraldehyde 3-phosphate = D-erythrose 4-phosphate + beta-D-fructose 6-phosphate [RHEA:17053]

Sub-pathway: D-ribulose 5-phosphate from D-glucose 6-phosphate (oxidative stage)
Step 1 of 3: glucose-6-phosphate dehydrogenase (NADP(+)) (EC 1.1.1.49); glucose-6-phosphate dehydrogenase [NAD(P)(+)] (EC 1.1.1.363). Genes: zwf (TW81_06060, A0A0F4NLZ5)
  D-glucose 6-phosphate + NADP(+) = 6-phospho-D-glucono-1,5-lactone + NADPH + H(+) [RHEA:15841]
Step 2 of 3: 6-phosphogluconolactonase (EC 3.1.1.31). Genes: pgl (TW81_06065, A0A0F4NLY2)
  6-phospho-D-glucono-1,5-lactone + H2O = 6-phospho-D-gluconate + H(+) [RHEA:12556]
Step 3 of 3: phosphogluconate dehydrogenase (NADP(+)-dependent, decarboxylating) (EC 1.1.1.44). Genes: TW81_11880 (A0A0F4NID7), TW81_06070 (A0A0F4NL22)
  6-phospho-D-gluconate + NADP(+) = D-ribulose 5-phosphate + CO2 + NADPH [RHEA:10116]
